Viral life cycle - HIV-1 - Halogeometricum borinquense
KEGG pathway hbo03250
Organism: Halogeometricum borinquense (Prokaryotes > Archaea > Methanobacteriota > Halogeometricum)
Derived from the reference map by orthology, which does not show that the pathway is active here.
Class: Genetic Information Processing > Information processing in viruses

[Genes]
  Hbor_06580: peptidyl-prolyl cis-trans isomerase (rotamase) - cyclophilin family [K03767; EC 5.2.1.8]
  Hbor_05030: DNA-directed RNA polymerase, subunit E'' [K15171]
  Hbor_24980: LSU ribosomal protein L24A [K15172]
